Chlorella Ohadii GEM (fayazsoleymani/c_ohadii_GEM): diacylglycerol synthesis, endoplasmic reticulum
Organism: Chlorella ohadii
4 reactions and 1 gene.

1. phosphatic acid phosphatase (PAP_h3)
   [GP1001] PA(16:0/18:0), prokaryotic + H2O -> [GL0201] DG(18:0/16:0), prokaryotic + phosphate  (chloroplast)
   Genes: KAI7840444.1

2. phosphatic acid phosphatase (dRXN_PAP_r6_ENDOPLASMICRETICULUM)
   [GP1001] PA(18:0/18:1(9Z)) + H2O -> [GL0201] DG(18:0/18:1(9Z)) + phosphate  (endoplasmicReticulum)

3. phosphatic acid phosphatase (dRXN_PAP_r8_ENDOPLASMICRETICULUM)
   [GP1001] PA(18:1(9Z)/18:1(9Z)) + H2O -> [GL0201] DG(18:1(9Z)/18:1(9Z)) + phosphate  (endoplasmicReticulum)

4. phosphatic acid phosphatase_cytoplasm (dRXN_PAP_r8_CYTOPLASM)
   H2O + [GP1001] PA(18:1(9Z)/18:1(9Z)) -> phosphate + [GL0201] DG(18:1(9Z)/18:1(9Z))  (cytoplasm)